EMBL GEMs Algoriphagus halophilus DSM 15292: Lipids
Organism: Algoriphagus halophilus DSM 15292
7 reactions and 7 genes.
The model file names no subsystems; reactions are grouped by the subsystem or pathway that their identifiers have in BiGG, VMH, KEGG or MetaCyc, so a group may be only a fragment of its pathway.

reaction | equation | compartment | EC | gene rule | PMID
ACACT5r_1: Acetyl CoA C acyltransferase  decanoyl CoA | Acetyl-CoA + Decanoyl CoA <-> 3-Oxododecanoyl-CoA + Coenzyme A | cytosol | 2.3.1.16 | WP_074225908.1 | -
ACACT6r_1: Acetyl CoA C acyltransferase  dodecanoyl CoA | Acetyl-CoA + Dodecanoyl CoA n C120CoA <-> 3-Oxotetradecanoyl-CoA + Coenzyme A | cytosol | - | WP_074225908.1 | -
ACOAD20: Acyl CoA dehydrogenase  2 methylbutnoyl CoA | O2 + 2 2-Methylbutanoyl-CoA -> 2 H2O + 2 Trans-2-Methylbut-2-enoyl-CoA | cytosol | 1.3.99.2 | WP_074225909.1 or WP_074226778.1 | -
ACOAD4_1: Acyl CoA dehydrogenase  decanoyl CoA | Nicotinamide adenine dinucleotide + Decanoyl CoA <-> Trans-Dec-2-enoyl-CoA + H+ + Nicotinamide adenine dinucleotide - reduced | cytosol | 1.1.1, 1.3.99.3 | WP_074225618.1 or WP_074226778.1 | -
ACOAD5_1: Acyl CoA dehydrogenase  dodecanoyl CoA | Nicotinamide adenine dinucleotide + Dodecanoyl CoA n C120CoA <-> H+ + Nicotinamide adenine dinucleotide - reduced + Trans Dodec 2 enoyl CoA | cytosol | - | WP_074225618.1 or WP_074226778.1 | -
HACOADr: 3 hydroxyacyl CoA dehydrogenase | Nicotinamide adenine dinucleotide + 3-Hydroxy-2-methylpropanoate -> H+ + Nicotinamide adenine dinucleotide - reduced + S Methylmalonate semialdehyde | cytosol | - | WP_074225907.1 | -
KAS2: B-ketoacyl synthetase (n-C14:0) | Acetyl-CoA + 17 H+ + 6 Malonyl-CoA + 12 Nicotinamide adenine dinucleotide phosphate - reduced -> 6 CO2 + 7 Coenzyme A + 5 H2O + 12 Nicotinamide adenine dinucleotide phosphate + Tetradecanoate (n-C14:0) | cytosol | 2.3.1.41 | WP_074223522.1 and WP_074226094.1 | -

Genes: WP_074225908.1, WP_074225909.1, WP_074226778.1, WP_074225618.1, WP_074225907.1, WP_074223522.1, WP_074226094.1